mRNA surveillance pathway - Cephus cinctus (wheat stem sawfly)
KEGG pathway ccin03015
Organism: Cephus cinctus (wheat stem sawfly) (Eukaryotes > Animals > Insects > Hymenoptera)
The steps and any description are KEGG's general ones. This genome's genes are matched to them by orthology.
Class: Genetic Information Processing > Translation

The mRNA surveillance pathway is a quality control mechanism that detects and degrades abnormal mRNAs. These pathways include nonsense-mediated mRNA decay (NMD), nonstop mRNA decay (NSD), and no-go decay (NGD). NMD is a mechanism that eliminates mRNAs containing premature translation-termination codons (PTCs). In vertebrates, PTCs trigger efficient NMD when located upstream of an exon junction complex (EJC). Upf3, together with Upf1 and Upf2, may signal the presence of the PTC to the 5'end of the transcript, resulting in decapping and rapid exonucleolytic digestion of the mRNA. In the NSD pathway, which targets mRNAs lacking termination codons, the ribosome is believed to translate through the 3' untranslated region and stall at the end of the poly(A) tail. NSD involves an eRF3-like protein, Ski7p, which is hypothesized to bind the empty A site of the ribosome and recruit the exosome to degrade the mRNA from the 3' end. NGD targets mRNAs with stalls in translation elongation for endonucleolytic cleavage in a process involving the Dom34 and Hbs1 proteins.

## Interactions and regulation (reference wiring, genes placed by orthology)
Key: -> activation, -| inhibition, => induced expression, =| repressed expression, --- binding, -+- dissociation, ..> indirect effect, -/- lost interaction, ... state change.
Cbp80 --- Cbp20; Upf1
Cpsf5 --- Cpsf6
cbc --- Pcf11
the complex of Fip1 + Cpsf73 + CPSF2 + CPSF1 + Clp --- the complex of Wdr33 + Wdr82 + 107266708 [PPP1C]/107263921 [PPP1C] + Ssu72
107267151 [NXF] group (107267151 [NXF], 107267330 [NXF], 112493592 [NXF], 107270677 [NXF]) --- Nxt1
Sym --- the complex of CstF50 + CstF64 + su(f)
Rbp6/msi/Hrb27C --- pAbp
eRF1 --- the complex of Upf1 + Upf2 + Upf3
the complex of Upf1 + Upf2 + Upf3 --- eRF3
eRF3 --- pAbp
nonC --- mts group (mts, tws, wdb, Pp2A-29B, 107272377 [PPP2R3], 107266433 [PPP2R3], 107274810 [PPP2R5]); 107272303 [SMG7]
nonC -> Upf1 (phosphorylation, binding/association)
107272303 [SMG7] --- Smg5; Upf1
Smg5 --- Upf1
mts group --- Smg5; 107266580 [SMG6]
107266580 [SMG6] --- Upf1
HBS1 --- 107272170 [PELO]

## Genes
Cbp80 (107264900): nuclear cap-binding protein subunit 1 [K12882]
Cbp20 (107274376): nuclear cap-binding protein subunit 2 isoform X1 [K12883]
Upf3 (107264068): regulator of nonsense transcripts 3B [K14328]
tsu (107266556): RNA-binding protein 8A [K12876]
mago (107267999): protein mago nashi homolog [K12877]
btz (107269347): protein CASC3 isoform X1 [K14323]
107262862: eukaryotic initiation factor 4A-III [K13025; EC 5.6.2.7]
Bin1 (107271332): histone deacetylase complex subunit SAP18 [K14324]
Pnn (107266498): pinin [K13114]
Acn (107270950): apoptotic chromatin condensation inducer in the nucleus isoform X1 [K12875]
RnpS1 (107272605): RNA-binding protein with serine-rich domain 1-B isoform X1 [K14325]
Ref1 (107268018): THO complex subunit 4 [K12881]
Dbp80 (107270586): DEAD-box helicase Dbp80 isoform X1 [K18655; EC 5.6.2.7]
Gle1 (107268801): nucleoporin GLE1 isoform X1 [K18723]
107267151: nuclear RNA export factor 1 [K14284]
107267330: nuclear RNA export factor 1 [K14284]
112493592: nuclear RNA export factor 2-like [K14284]
107270677: nuclear RNA export factor 1 [K14284]
Nxt1 (107263469): NTF2-related export protein [K14285]
Hel25E (107271915): ATP-dependent RNA helicase WM6 isoform X1 [K12812; EC 5.6.2.7]
Pym (107271653): partner of Y14 and mago isoform X1 [K14294]
Srrm1 (107272847): serine/arginine repetitive matrix protein 1 isoform X1 [K13171]
mRNA-cap (107272598): mRNA-capping enzyme [K13917; EC 2.7.7.50, 3.6.1.74]
107272418: RNA-binding protein cabeza isoform X1 [K13098]
TBPH (107267257): uncharacterized protein LOC107267257 isoform X1 [K23600]
Pabp2 (107266009): polyadenylate-binding protein 2-B isoform X1 [K14396]
Cpsf5 (107263334): cleavage and polyadenylation specificity factor subunit 5 [K14397]
Cpsf6 (107263541): basic salivary proline-rich protein 1 isoform X1 [K14398]
hrg (107267419): poly(A) polymerase type 3 isoform X1 [K14376; EC 2.7.7.19]
cbc (107269014): protein CLP1 homolog [K14399; EC 2.7.1.78]
Pcf11 (107271676): uncharacterized protein LOC107271676 isoform X1 [K14400]
CPSF1 (107274434): cleavage and polyadenylation specificity factor subunit 1 [K14401]
CPSF2 (107265897): probable cleavage and polyadenylation specificity factor subunit 2 [K14402]
Cpsf73 (107273009): cleavage and polyadenylation specificity factor 73 [K14403; EC 3.1.27.-]
Clp (107267133): cleavage and polyadenylation specificity factor subunit 4 [K14404]
Fip1 (107272308): pre-mRNA 3'-end-processing factor FIP1 isoform X1 [K14405]
Wdr33 (107270542): uncharacterized protein LOC107270542 [K15542]
Wdr82 (107272325): WD repeat-containing protein 82 [K14962]
107266708: serine/threonine-protein phosphatase alpha-2 isoform [K06269; EC 3.1.3.16]
107263921: serine/threonine-protein phosphatase PP1-beta catalytic subunit isoform X1 [K06269; EC 3.1.3.16]
Ssu72 (107270553): RNA polymerase II subunit A C-terminal domain phosphatase SSU72 [K15544; EC 3.1.3.16]
CstF50 (107270637): cleavage stimulation factor subunit 1 isoform X1 [K14406]
CstF64 (107272884): cleavage stimulation factor subunit 2 isoform X1 [K14407]
su(f) (107263823): protein suppressor of forked [K14408]
Sym (107274975): symplekin [K06100]
Rbp6 (107268823): RNA-binding protein Musashi homolog Rbp6 isoform X1 [K14411]
msi (107269498): RNA-binding protein Musashi homolog 2 isoform X3 [K14411]
Hrb27C (107269540): heterogeneous nuclear ribonucleoprotein 27C isoform X1 [K14411]
pAbp (107264234): polyadenylate-binding protein 4-like isoform X1 [K13126]
eRF1 (107269560): eukaryotic peptide chain release factor subunit 1 isoform X1 [K03265]
eRF3 (107267839): eukaryotic peptide chain release factor GTP-binding subunit ERF3A isoform X1 [K03267]
Upf1 (107269553): regulator of nonsense transcripts 1 [K14326; EC 5.6.2.5, 5.6.2.3]
Upf2 (107267471): regulator of nonsense transcripts 2 [K14327]
nonC (107267761): serine/threonine-protein kinase SMG1 [K08873; EC 2.7.11.1]
107272303: protein SMG7 [K14409]
Smg5 (107270702): protein SMG5 isoform X1 [K11125]
107266580: telomerase-binding protein EST1A isoform X1 [K11124; EC 3.1.-.-]
mts (107270123): serine/threonine-protein phosphatase 2A catalytic subunit alpha isoform [K04382; EC 3.1.3.16]
Pp2A-29B (107263664): serine/threonine-protein phosphatase 2A 65 kDa regulatory subunit A alpha isoform isoform X1 [K03456]
tws (107268687): protein phosphatase PP2A 55 kDa regulatory subunit [K04354]
107272377: uncharacterized protein LOC107272377 isoform X1 [K11583]
107266433: serine/threonine-protein phosphatase 2A regulatory subunit B'' subunit gamma isoform X1 [K11583]
wdb (107265838): serine/threonine-protein phosphatase 2A 56 kDa regulatory subunit epsilon isoform isoform X1 [K11584]
107274810: serine/threonine-protein phosphatase 2A 56 kDa regulatory subunit gamma isoform isoform X1 [K11584]
HBS1 (107273339): HBS1-like protein isoform X1 [K14416]
107272170: protein pelota [K06965]
